A KEGG organism pathway
Organism: Sphingomonas daechungensis (Prokaryotes > Bacteria > Alphaproteobacteria > Sphingomonas)
Genes are placed on KEGG's reference pathway by orthology. The organism may not use every step.
Only part of this genome's gene assignments is listed here.

[Reactions]
  Selenate => Adenylyl selenate. ATP + Selenate <=> Diphosphate + Adenylyl selenate (R04929, EC 2.7.7.4). Catalysed by sulfate adenylyltransferase subunit 1: cysN (H9L15_01085).
  L-Selenocysteine => L-Selenocystathionine. O-Phosphorylhomoserine + L-Selenocysteine <=> L-Selenocystathionine + Orthophosphate (R04944, EC 2.5.1.48). Catalysed by cystathionine gamma-synthase: H9L15_00910.
  L-Selenocystathionine => Selenohomocysteine. L-Selenocystathionine + H2O <=> Selenohomocysteine + Ammonia + Pyruvate (R04941, EC 4.4.1.13). Catalysed by cysteine-S-conjugate beta-lyase: metC (H9L15_12285).
  Selenohomocysteine => L-Selenomethionine. Selenohomocysteine + 5-Methyltetrahydropteroyltri-L-glutamate <=> L-Selenomethionine + Tetrahydropteroyltri-L-glutamate (R09365, EC 2.1.1.13). Catalysed by 5-methyltetrahydrofolate--homocysteine methyltransferase: H9L15_02750, metH (H9L15_02755).
  L-Selenomethionine => Methaneselenol. L-Selenomethionine + H2O <=> Methaneselenol + Ammonia + 2-Oxobutanoate (R04770, EC 4.4.1.11). Catalysed by methionine-gamma-lyase: H9L15_07635.
  L-Selenocysteine => L-Selenocystathionine. O-Succinyl-L-homoserine + L-Selenocysteine <=> L-Selenocystathionine + Succinate (R04946, EC 2.5.1.48). Catalysed by cystathionine gamma-synthase: H9L15_00910.
  Selenite => Hydrogen selenide. Hydrogen selenide + 3 NADP+ + 3 H2O <=> Selenite + 3 NADPH + 5 H+ (R03596, EC 1.8.1.9). Catalysed by thioredoxin reductase (NADPH): trxB (H9L15_09460), H9L15_11220.
  Methylselenic acid => Methaneselenol. 2 NADPH + 2 H+ + Methylselenic acid <=> 2 NADP+ + 2 H2O + Methaneselenol (R09372, EC 1.8.1.9). Catalysed by thioredoxin reductase (NADPH): trxB, H9L15_11220.

This pathway is Selenocompound metabolism - Sphingomonas daechungensis.
KEGG pathway sdh00450
Class: Metabolism > Metabolism of other amino acids
